Organism: Skermanella aerolata. Proteins placed by automatic annotation (unreviewed entries).

Sub-pathway: 7,8-dihydroneopterin triphosphate from GTP
Step 1 of 1: GTP cyclohydrolase I (EC 3.5.4.16). Genes: folE_1 (SAE02_38200, A0A512DT80), folE_2 (SAE02_50440, A0A512DWS6), folE_3 (SAE02_56140, A0A512DYE3)
  GTP + H2O = 7,8-dihydroneopterin 3'-triphosphate + formate + H(+) [RHEA:17473]

Pathway: 7,8-dihydroneopterin triphosphate biosynthesis (cofactor biosynthesis) in Skermanella aerolata.
